A KEGG organism pathway
Organism: Lysobacter soyae (Prokaryotes > Bacteria > other Gammaproteobacteria > Lysobacter)
Genes are placed on KEGG's reference pathway by orthology. The organism may not use every step.
Only part of this genome's gene assignments is listed here.

Reaction sequence 1 (genes listed for only part of it)
Step 1: Acetyl-[acyl-carrier protein] + Malonyl-[acyl-carrier protein] => Acetoacetyl-[acp]. Acetyl-[acyl-carrier protein] + Malonyl-[acyl-carrier protein] <=> Acetoacetyl-[acp] + CO2 + Acyl-carrier protein (R04355, EC 2.3.1.179, 2.3.1.41). Catalysed by 3-oxoacyl-[acyl-carrier-protein] synthase I: fabB (H8L67_07680); 3-oxoacyl-[acyl-carrier-protein] synthase II: fabF (H8L67_06265).
Step 2: Acetoacetyl-[acp] <=> (3R)-3-Hydroxybutanoyl-[acyl-carrier protein]. (3R)-3-Hydroxybutanoyl-[acyl-carrier protein] + NADP+ <=> Acetoacetyl-[acp] + NADPH + H+ (R04533, EC 1.1.1.100). Catalysed by 3-oxoacyl-[acyl-carrier protein] reductase: fabG (H8L67_01625), fabG (H8L67_06275).
Step 3: (3R)-3-Hydroxybutanoyl-[acyl-carrier protein] <=> But-2-enoyl-[acyl-carrier protein]. (3R)-3-Hydroxybutanoyl-[acyl-carrier protein] <=> But-2-enoyl-[acyl-carrier protein] + H2O (R04428, EC 4.2.1.59). Catalysed by 3-hydroxyacyl-[acyl-carrier protein] dehydratase / trans-2-decenoyl-[acyl-carrier protein] isomerase: fabA (H8L67_07685); 3-hydroxyacyl-[acyl-carrier-protein] dehydratase: fabZ (H8L67_07815).
Step 4: But-2-enoyl-[acyl-carrier protein] <=> Butyryl-[acp]. Reaction R04429 or R04430.
Step 5: Butyryl-[acp] + Malonyl-[acyl-carrier protein] => 3-Oxohexanoyl-[acp]. Butyryl-[acp] + Malonyl-[acyl-carrier protein] <=> 3-Oxohexanoyl-[acp] + CO2 + Acyl-carrier protein (R04952, EC 2.3.1.179, 2.3.1.41). Catalysed by 3-oxoacyl-[acyl-carrier-protein] synthase I: fabB; 3-oxoacyl-[acyl-carrier-protein] synthase II: fabF.
Step 6: 3-Oxohexanoyl-[acp] <=> (3R)-3-Hydroxyhexanoyl-[acyl-carrier protein]. (3R)-3-Hydroxyhexanoyl-[acyl-carrier protein] + NADP+ <=> 3-Oxohexanoyl-[acp] + NADPH + H+ (R04953, EC 1.1.1.100). Catalysed by 3-oxoacyl-[acyl-carrier protein] reductase: fabG.
Step 7: (3R)-3-Hydroxyhexanoyl-[acyl-carrier protein] <=> trans-Hex-2-enoyl-[acp]. (3R)-3-Hydroxyhexanoyl-[acyl-carrier protein] <=> trans-Hex-2-enoyl-[acp] + H2O (R04954, EC 4.2.1.59). Catalysed by 3-hydroxyacyl-[acyl-carrier protein] dehydratase / trans-2-decenoyl-[acyl-carrier protein] isomerase: fabA; 3-hydroxyacyl-[acyl-carrier-protein] dehydratase: fabZ.
Step 8: trans-Hex-2-enoyl-[acp] <=> Hexanoyl-[acp]. Reaction R04955 or R04956.
Step 9: Hexanoyl-[acp] + Malonyl-[acyl-carrier protein] => 3-Oxooctanoyl-[acp]. Hexanoyl-[acp] + Malonyl-[acyl-carrier protein] <=> 3-Oxooctanoyl-[acp] + CO2 + Acyl-carrier protein (R04957, EC 2.3.1.179, 2.3.1.41). Catalysed by 3-oxoacyl-[acyl-carrier-protein] synthase I: fabB; 3-oxoacyl-[acyl-carrier-protein] synthase II: fabF.
Step 10: 3-Oxooctanoyl-[acp] <=> (3R)-3-Hydroxyoctanoyl-[acyl-carrier protein]. (3R)-3-Hydroxyoctanoyl-[acyl-carrier protein] + NADP+ <=> 3-Oxooctanoyl-[acp] + NADPH + H+ (R04536, EC 1.1.1.100). Catalysed by 3-oxoacyl-[acyl-carrier protein] reductase: fabG.
Step 11: (3R)-3-Hydroxyoctanoyl-[acyl-carrier protein] <=> trans-Oct-2-enoyl-[acp]. (3R)-3-Hydroxyoctanoyl-[acyl-carrier protein] <=> trans-Oct-2-enoyl-[acp] + H2O (R04537, EC 4.2.1.59). Catalysed by 3-hydroxyacyl-[acyl-carrier protein] dehydratase / trans-2-decenoyl-[acyl-carrier protein] isomerase: fabA; 3-hydroxyacyl-[acyl-carrier-protein] dehydratase: fabZ.
Step 12: trans-Oct-2-enoyl-[acp] <=> Octanoyl-[acp]. Reaction R04958 or R04959.
Step 13: Octanoyl-[acp] + Malonyl-[acyl-carrier protein] => 3-Oxodecanoyl-[acp]. Octanoyl-[acp] + Malonyl-[acyl-carrier protein] <=> 3-Oxodecanoyl-[acp] + CO2 + Acyl-carrier protein (R04960, EC 2.3.1.179, 2.3.1.41). Catalysed by 3-oxoacyl-[acyl-carrier-protein] synthase I: fabB; 3-oxoacyl-[acyl-carrier-protein] synthase II: fabF.
Step 14: 3-Oxodecanoyl-[acp] <=> (3R)-3-Hydroxydecanoyl-[acyl-carrier protein]. (3R)-3-Hydroxydecanoyl-[acyl-carrier protein] + NADP+ <=> 3-Oxodecanoyl-[acp] + NADPH (R04534, EC 1.1.1.100). Catalysed by 3-oxoacyl-[acyl-carrier protein] reductase: fabG.
Step 15: (3R)-3-Hydroxydecanoyl-[acyl-carrier protein] <=> trans-Dec-2-enoyl-[acp]. (3R)-3-Hydroxydecanoyl-[acyl-carrier protein] <=> trans-Dec-2-enoyl-[acp] + H2O (R04535, EC 4.2.1.59). Catalysed by 3-hydroxyacyl-[acyl-carrier protein] dehydratase / trans-2-decenoyl-[acyl-carrier protein] isomerase: fabA; 3-hydroxyacyl-[acyl-carrier-protein] dehydratase: fabZ.
Step 16: trans-Dec-2-enoyl-[acp] <=> Decanoyl-[acp]. Reaction R04961 or R04962.
Step 17: Decanoyl-[acp] + Malonyl-[acyl-carrier protein] => 3-Oxododecanoyl-[acp]. Decanoyl-[acp] + Malonyl-[acyl-carrier protein] <=> 3-Oxododecanoyl-[acp] + CO2 + Acyl-carrier protein (R04963, EC 2.3.1.179, 2.3.1.41). Catalysed by 3-oxoacyl-[acyl-carrier-protein] synthase I: fabB; 3-oxoacyl-[acyl-carrier-protein] synthase II: fabF.
Step 18: 3-Oxododecanoyl-[acp] <=> (3R)-3-Hydroxydodecanoyl-[acyl-carrier protein]. (3R)-3-Hydroxydodecanoyl-[acyl-carrier protein] + NADP+ <=> 3-Oxododecanoyl-[acp] + NADPH + H+ (R04964, EC 1.1.1.100). Catalysed by 3-oxoacyl-[acyl-carrier protein] reductase: fabG.
Step 19: (3R)-3-Hydroxydodecanoyl-[acyl-carrier protein] <=> trans-Dodec-2-enoyl-[acp]. (3R)-3-Hydroxydodecanoyl-[acyl-carrier protein] <=> trans-Dodec-2-enoyl-[acp] + H2O (R04965, EC 4.2.1.59). Catalysed by 3-hydroxyacyl-[acyl-carrier protein] dehydratase / trans-2-decenoyl-[acyl-carrier protein] isomerase: fabA; 3-hydroxyacyl-[acyl-carrier-protein] dehydratase: fabZ.
Step 20: trans-Dodec-2-enoyl-[acp] <=> Dodecanoyl-[acyl-carrier protein]. Reaction R04724 or R04725.
Step 21: Dodecanoyl-[acyl-carrier protein] + Malonyl-[acyl-carrier protein] => 3-Oxotetradecanoyl-[acp]. Dodecanoyl-[acyl-carrier protein] + Malonyl-[acyl-carrier protein] <=> 3-Oxotetradecanoyl-[acp] + CO2 + Acyl-carrier protein (R04726, EC 2.3.1.179, 2.3.1.41). Catalysed by 3-oxoacyl-[acyl-carrier-protein] synthase I: fabB; 3-oxoacyl-[acyl-carrier-protein] synthase II: fabF.
Step 22: 3-Oxotetradecanoyl-[acp] <=> (3R)-3-Hydroxytetradecanoyl-[acyl-carrier protein]. (3R)-3-Hydroxytetradecanoyl-[acyl-carrier protein] + NADP+ <=> 3-Oxotetradecanoyl-[acp] + NADPH + H+ (R04566, EC 1.1.1.100). Catalysed by 3-oxoacyl-[acyl-carrier protein] reductase: fabG.
Step 23: (3R)-3-Hydroxytetradecanoyl-[acyl-carrier protein] <=> trans-Tetradec-2-enoyl-[acp]. (3R)-3-Hydroxytetradecanoyl-[acyl-carrier protein] <=> trans-Tetradec-2-enoyl-[acp] + H2O (R04568, EC 4.2.1.59). Catalysed by 3-hydroxyacyl-[acyl-carrier protein] dehydratase / trans-2-decenoyl-[acyl-carrier protein] isomerase: fabA; 3-hydroxyacyl-[acyl-carrier-protein] dehydratase: fabZ.
Step 24: trans-Tetradec-2-enoyl-[acp] <=> Tetradecanoyl-[acp]. Reaction R04966 or R04967.
Step 25: Tetradecanoyl-[acp] + Malonyl-[acyl-carrier protein] => 3-Oxohexadecanoyl-[acp]. Tetradecanoyl-[acp] + Malonyl-[acyl-carrier protein] <=> 3-Oxohexadecanoyl-[acp] + CO2 + Acyl-carrier protein (R04968, EC 2.3.1.179, 2.3.1.41). Catalysed by 3-oxoacyl-[acyl-carrier-protein] synthase I: fabB; 3-oxoacyl-[acyl-carrier-protein] synthase II: fabF.
Step 26: 3-Oxohexadecanoyl-[acp] <=> (3R)-3-Hydroxypalmitoyl-[acyl-carrier protein]. (3R)-3-Hydroxypalmitoyl-[acyl-carrier protein] + NADP+ <=> 3-Oxohexadecanoyl-[acp] + NADPH + H+ (R04543, EC 1.1.1.100). Catalysed by 3-oxoacyl-[acyl-carrier protein] reductase: fabG.
Step 27: (3R)-3-Hydroxypalmitoyl-[acyl-carrier protein] <=> trans-Hexadec-2-enoyl-[acp]. (3R)-3-Hydroxypalmitoyl-[acyl-carrier protein] <=> trans-Hexadec-2-enoyl-[acp] + H2O (R04544, EC 4.2.1.59). Catalysed by 3-hydroxyacyl-[acyl-carrier protein] dehydratase / trans-2-decenoyl-[acyl-carrier protein] isomerase: fabA; 3-hydroxyacyl-[acyl-carrier-protein] dehydratase: fabZ.
Step 28: trans-Hexadec-2-enoyl-[acp] <=> Hexadecanoyl-[acp]. Reaction R04969 or R04970.

Further reactions
Acetyl-CoA <=> Malonyl-CoA. ATP + Acetyl-CoA + HCO3- <=> ADP + Orthophosphate + Malonyl-CoA (R00742, EC 6.4.1.2). Catalysed by acetyl-CoA carboxylase, biotin carboxylase subunit: accC (H8L67_09675); acetyl-CoA carboxylase carboxyl transferase subunit beta: accD (H8L67_05430); acetyl-CoA carboxylase biotin carboxyl carrier protein: accB (H8L67_09670).
Malonyl-CoA => Malonyl-[acyl-carrier protein]. Malonyl-CoA + Acyl-carrier protein <=> CoA + Malonyl-[acyl-carrier protein] (R01626, EC 2.3.1.39). Catalysed by [acyl-carrier-protein] S-malonyltransferase: fabD (H8L67_06280).
Acyl-[acyl-carrier protein] + Malonyl-[acyl-carrier protein] => 3-Oxoacyl-[acyl-carrier protein]. Acyl-[acyl-carrier protein] + Malonyl-[acyl-carrier protein] <=> 3-Oxoacyl-[acyl-carrier protein] + CO2 + Acyl-carrier protein (R02768, EC 2.3.1.179, 2.3.1.41). Catalysed by 3-oxoacyl-[acyl-carrier-protein] synthase I: fabB; 3-oxoacyl-[acyl-carrier-protein] synthase II: fabF.
3-Oxoacyl-[acyl-carrier protein] <=> (3R)-3-Hydroxyacyl-[acyl-carrier protein]. (3R)-3-Hydroxyacyl-[acyl-carrier protein] + NADP+ <=> 3-Oxoacyl-[acyl-carrier protein] + NADPH + H+ (R02767, EC 1.1.1.100). Catalysed by 3-oxoacyl-[acyl-carrier protein] reductase: fabG.
(3R)-3-Hydroxyacyl-[acyl-carrier protein] <=> trans-2,3-Dehydroacyl-[acyl-carrier protein]. (3R)-3-Hydroxyacyl-[acyl-carrier protein] <=> trans-2,3-Dehydroacyl-[acyl-carrier protein] + H2O (R10208, EC 4.2.1.59). Catalysed by 3-hydroxyacyl-[acyl-carrier protein] dehydratase / trans-2-decenoyl-[acyl-carrier protein] isomerase: fabA; 3-hydroxyacyl-[acyl-carrier-protein] dehydratase: fabZ.
Hexadecanoyl-[acp] + Malonyl-[acyl-carrier protein] => 3-Oxostearoyl-[acp]. Hexadecanoyl-[acp] + Malonyl-[acyl-carrier protein] <=> 3-Oxostearoyl-[acp] + Acyl-carrier protein + CO2 (R07762, EC 2.3.1.179, 2.3.1.41). Catalysed by 3-oxoacyl-[acyl-carrier-protein] synthase I: fabB; 3-oxoacyl-[acyl-carrier-protein] synthase II: fabF.
3-Oxostearoyl-[acp] <=> (3R)-3-Hydroxyoctadecanoyl-[acyl-carrier protein]. 3-Oxostearoyl-[acp] + NADPH + H+ <=> (3R)-3-Hydroxyoctadecanoyl-[acyl-carrier protein] + NADP+ (R07763, EC 1.1.1.100). Catalysed by 3-oxoacyl-[acyl-carrier protein] reductase: fabG.
(3R)-3-Hydroxyoctadecanoyl-[acyl-carrier protein] <=> (2E)-Octadecenoyl-[acp]. (3R)-3-Hydroxyoctadecanoyl-[acyl-carrier protein] <=> (2E)-Octadecenoyl-[acp] + H2O (R07764, EC 2.3.1.-, 4.2.1.-). Catalysed by 3-hydroxyacyl-[acyl-carrier-protein] dehydratase: fabZ.
trans-Dec-2-enoyl-[acp] <=> cis-Dec-3-enoyl-[acp] (R07639, EC 5.3.3.14). Catalysed by 3-hydroxyacyl-[acyl-carrier protein] dehydratase / trans-2-decenoyl-[acyl-carrier protein] isomerase: fabA.

Name of this pathway: Fatty acid biosynthesis - Lysobacter soyae
KEGG pathway lsy00061
Class: Metabolism > Lipid metabolism

Modules complete in this genome
Fatty acid biosynthesis, elongation (M00083)
